# Cyanoamino acid metabolism - Clostridium isatidis
KEGG pathway cia00460
Organism: Clostridium isatidis (Prokaryotes > Bacteria > Clostridia > Clostridium)
Genes are placed on KEGG's reference pathway by orthology. The organism may not use every step.
Class: Metabolism > Metabolism of other amino acids

## Reactions
- L-Aspartate => L-Asparagine. ATP + L-Aspartate + Ammonia <=> AMP + Diphosphate + L-Asparagine (R00483, EC 6.3.1.1). Catalysed by aspartate--ammonia ligase: BEN51_03505.
- L-Asparagine => L-Aspartate. L-Asparagine + H2O <=> L-Aspartate + Ammonia (R00485, EC 3.5.1.1). Catalysed by L-asparaginase: BEN51_05675.
- Glycine <=> L-Serine. 5,10-Methylenetetrahydrofolate + Glycine + H2O <=> Tetrahydrofolate + L-Serine (R00945, EC 2.1.2.1). Catalysed by glycine hydroxymethyltransferase: BEN51_03520.
